MapMan bin: Protein biosynthesis > organelle machinery > mitochondrial ribosome > large ribosomal subunit proteome
Species: Populus trichocarpa
Database: MapMan bin assignment (PLAZA 5.0)
Identifier: 17.7.1.1
Parent bin: Protein biosynthesis > organelle machinery > mitochondrial ribosome
Child terms with annotated genes: Protein biosynthesis > organelle machinery > mitochondrial ribosome > large ribosomal subunit proteome > component mtRPL1 (1); Protein biosynthesis > organelle machinery > mitochondrial ribosome > large ribosomal subunit proteome > component mtRPL10 or psRPL10 (2); Protein biosynthesis > organelle machinery > mitochondrial ribosome > large ribosomal subunit proteome > component mtRPL11 (1); Protein biosynthesis > organelle machinery > mitochondrial ribosome > large ribosomal subunit proteome > component mtRPL13 (2); Protein biosynthesis > organelle machinery > mitochondrial ribosome > large ribosomal subunit proteome > component mtRPL14 (1); Protein biosynthesis > organelle machinery > mitochondrial ribosome > large ribosomal subunit proteome > component mtRPL15 (2); Protein biosynthesis > organelle machinery > mitochondrial ribosome > large ribosomal subunit proteome > component mtRPL17 (2); Protein biosynthesis > organelle machinery > mitochondrial ribosome > large ribosomal subunit proteome > component mtRPL18 (1); Protein biosynthesis > organelle machinery > mitochondrial ribosome > large ribosomal subunit proteome > component mtRPL19 (1); Protein biosynthesis > organelle machinery > mitochondrial ribosome > large ribosomal subunit proteome > component mtRPL20 (1); Protein biosynthesis > organelle machinery > mitochondrial ribosome > large ribosomal subunit proteome > component mtRPL21 (1); Protein biosynthesis > organelle machinery > mitochondrial ribosome > large ribosomal subunit proteome > component mtRPL22 (1); Protein biosynthesis > organelle machinery > mitochondrial ribosome > large ribosomal subunit proteome > component mtRPL23 (2); Protein biosynthesis > organelle machinery > mitochondrial ribosome > large ribosomal subunit proteome > component mtRPL24 (1); Protein biosynthesis > organelle machinery > mitochondrial ribosome > large ribosomal subunit proteome > component mtRPL27 (1); Protein biosynthesis > organelle machinery > mitochondrial ribosome > large ribosomal subunit proteome > component mtRPL28 (1); Protein biosynthesis > organelle machinery > mitochondrial ribosome > large ribosomal subunit proteome > component mtRPL29 (2); Protein biosynthesis > organelle machinery > mitochondrial ribosome > large ribosomal subunit proteome > component mtRPL30 (3); Protein biosynthesis > organelle machinery > mitochondrial ribosome > large ribosomal subunit proteome > component mtRPL33 (2); Protein biosynthesis > organelle machinery > mitochondrial ribosome > large ribosomal subunit proteome > component mtRPL36 (2); Protein biosynthesis > organelle machinery > mitochondrial ribosome > large ribosomal subunit proteome > component mtRPL2-C-terminal (2); Protein biosynthesis > organelle machinery > mitochondrial ribosome > large ribosomal subunit proteome > component mtRPL3 (2); Protein biosynthesis > organelle machinery > mitochondrial ribosome > large ribosomal subunit proteome > component mtRPL4 (1); Protein biosynthesis > organelle machinery > mitochondrial ribosome > large ribosomal subunit proteome > component mtRPL6 (1); Protein biosynthesis > organelle machinery > mitochondrial ribosome > large ribosomal subunit proteome > component mtRPL7/L12 (4); Protein biosynthesis > organelle machinery > mitochondrial ribosome > large ribosomal subunit proteome > component mtRPL9 (2)

Protein biosynthesis > organelle machinery > mitochondrial ribosome > large ribosomal subunit proteome > component mtRPL1 (1):
- LOC7466300 (uncharacterized LOC7466300)

Protein biosynthesis > organelle machinery > mitochondrial ribosome > large ribosomal subunit proteome > component mtRPL10 or psRPL10 (2):
- LOC7457892 (50S ribosomal protein L10, chloroplastic)
- LOC7458630 (50S ribosomal protein L10, chloroplastic)

Protein biosynthesis > organelle machinery > mitochondrial ribosome > large ribosomal subunit proteome > component mtRPL11 (1):
LOC7483112

Protein biosynthesis > organelle machinery > mitochondrial ribosome > large ribosomal subunit proteome > component mtRPL13 (2):
- LOC7461305 (uncharacterized LOC7461305)
- LOC7467704 (uncharacterized LOC7467704)

Protein biosynthesis > organelle machinery > mitochondrial ribosome > large ribosomal subunit proteome > component mtRPL14 (1):
LOC7475377

Protein biosynthesis > organelle machinery > mitochondrial ribosome > large ribosomal subunit proteome > component mtRPL15 (2):
LOC18105988, LOC7461626

Protein biosynthesis > organelle machinery > mitochondrial ribosome > large ribosomal subunit proteome > component mtRPL17 (2):
LOC7479131, LOC7486097

Protein biosynthesis > organelle machinery > mitochondrial ribosome > large ribosomal subunit proteome > component mtRPL18 (1):
LOC7490177

Protein biosynthesis > organelle machinery > mitochondrial ribosome > large ribosomal subunit proteome > component mtRPL19 (1):
LOC7458060

Protein biosynthesis > organelle machinery > mitochondrial ribosome > large ribosomal subunit proteome > component mtRPL20 (1):
LOC18099447

Protein biosynthesis > organelle machinery > mitochondrial ribosome > large ribosomal subunit proteome > component mtRPL21 (1):
- LOC7463126 (50S ribosomal protein L21, mitochondrial)

Protein biosynthesis > organelle machinery > mitochondrial ribosome > large ribosomal subunit proteome > component mtRPL22 (1):
LOC7469929

Protein biosynthesis > organelle machinery > mitochondrial ribosome > large ribosomal subunit proteome > component mtRPL23 (2):
Potri.007G093100, LOC7476080

Protein biosynthesis > organelle machinery > mitochondrial ribosome > large ribosomal subunit proteome > component mtRPL24 (1):
LOC7470189

Protein biosynthesis > organelle machinery > mitochondrial ribosome > large ribosomal subunit proteome > component mtRPL27 (1):
LOC18111182

Protein biosynthesis > organelle machinery > mitochondrial ribosome > large ribosomal subunit proteome > component mtRPL28 (1):
LOC7476242

Protein biosynthesis > organelle machinery > mitochondrial ribosome > large ribosomal subunit proteome > component mtRPL29 (2):
- LOC7486835 (uncharacterized LOC7486835)
- LOC7487772 (uncharacterized LOC7487772)

Protein biosynthesis > organelle machinery > mitochondrial ribosome > large ribosomal subunit proteome > component mtRPL30 (3):
- LOC7462077 (uncharacterized LOC7462077)
- LOC7489881 (uncharacterized LOC7489881)
- Potri.010G076275

Protein biosynthesis > organelle machinery > mitochondrial ribosome > large ribosomal subunit proteome > component mtRPL33 (2):
LOC18095546, LOC7475945

Protein biosynthesis > organelle machinery > mitochondrial ribosome > large ribosomal subunit proteome > component mtRPL36 (2):
- LOC7470098 (uncharacterized LOC7470098)
- LOC7485474 (uncharacterized LOC7485474)

Protein biosynthesis > organelle machinery > mitochondrial ribosome > large ribosomal subunit proteome > component mtRPL2-C-terminal (2):
- LOC18100829 (60S ribosomal protein L2, mitochondrial)
- LOC18106750 (60S ribosomal protein L2, mitochondrial)

Protein biosynthesis > organelle machinery > mitochondrial ribosome > large ribosomal subunit proteome > component mtRPL3 (2):
- LOC18101736 (50S ribosomal protein L3-2, mitochondrial)
- LOC7477200 (50S ribosomal protein L3-2, mitochondrial)

Protein biosynthesis > organelle machinery > mitochondrial ribosome > large ribosomal subunit proteome > component mtRPL4 (1):
- LOC18097326 (uncharacterized LOC18097326)

Protein biosynthesis > organelle machinery > mitochondrial ribosome > large ribosomal subunit proteome > component mtRPL6 (1):
LOC7480126

Protein biosynthesis > organelle machinery > mitochondrial ribosome > large ribosomal subunit proteome > component mtRPL7/L12 (4):
- LOC18098322 (uncharacterized LOC18098322)
- LOC7457740 (uncharacterized LOC7457740)
- LOC7461968 (uncharacterized LOC7461968)
- LOC7480147 (uncharacterized LOC7480147)

Protein biosynthesis > organelle machinery > mitochondrial ribosome > large ribosomal subunit proteome > component mtRPL9 (2):
LOC18108872 LOC18103914
